One subsystem of Gut microbiome atlas model msp_0606, a genome-scale metabolic model of unclassified Ruminococcus (metagenomic species pangenome msp_0606): 7 reactions.
The model file names no subsystems; reactions are grouped by the subsystem or pathway that their identifiers have in BiGG, VMH, KEGG or MetaCyc, so a group may be only a fragment of its pathway.

- D-mannose-6-phosphate <=> D-Mannose1-phosphate in the cytosol. D-Mannose 6-phosphate 1,6-phosphomutase (EC 5.4.2.8), no gene assigned.
- GTP + D-Mannose1-phosphate <=> PPi + GDP-mannose in the cytosol. GTP:alpha-D-mannose-1-phosphate guanylyltransferase (EC 2.7.7.13), no gene assigned.
- GDP-mannose => H2O + GDP-4-dehydro-D-rhamnose in the cytosol. GDPmannose 4,6-hydro-lyase (EC 4.2.1.47), no gene assigned.
- NADH + H+ + GDP-4-dehydro-D-rhamnose => NAD + GDP-D-rhamnose in the cytosol. GDP-6-deoxy-D-mannose:NAD+ 4-oxidoreductase (EC 1.1.1.187, 1.1.1.281), no gene assigned.
- NADP + GDP-D-rhamnose <=> NADPH + H+ + GDP-4-dehydro-D-rhamnose in the cytosol. GDP-6-deoxy-D-mannose:NADP+ 4-oxidoreductase (EC 1.1.1.187, 1.1.1.281), no gene assigned.
- ATP + D-fructose-1-phosphate => ADP + D-fructose-1,6-bisphosphate in the cytosol. ATP:D-fructose-1-phosphate 6-phosphotransferase (EC 2.7.1.56), no gene assigned.
- D-fructose-1-phosphate => Glycerone-phosphate + D-Glyceraldehyde in the cytosol. D-Fructose 1-phosphate D-glyceraldehyde-3-phosphate-lyase (EC 4.1.2.13), no gene assigned.

Subsystem: Fructose and mannose metabolism